# Nucleotide excision repair - Aquirhabdus parva
KEGG pathway mbah03420
Organism: Aquirhabdus parva (Prokaryotes > Bacteria > other Gammaproteobacteria > Aquirhabdus)
Genes are placed on KEGG's reference pathway by orthology. The organism may not use every step.
Class: Genetic Information Processing > Replication and repair

## Genes
- HYN46_06530: transcription-repair coupling factor [K03723; EC 5.6.2.4]
- HYN46_11335: excinuclease ABC subunit UvrA [K03701]
- HYN46_09075: excinuclease ABC subunit UvrB [K03702]
- HYN46_16475: excinuclease ABC subunit UvrC [K03703]
- HYN46_06585: DNA polymerase I [K02335; EC 2.7.7.7]
- HYN46_03820: NAD-dependent DNA ligase LigA [K01972; EC 6.5.1.2]
